# Protein biosynthesis > organelle machinery > plastidial ribosome > large ribosomal subunit proteome > component psRPL31

Organism: Ananas comosus
Source: MapMan bin assignment (PLAZA 5.0)

Genes assigned to this bin (2):
- Aco005363
- Aco031095

Identifier: 17.7.2.1.26
Parent bin: Protein biosynthesis > organelle machinery > plastidial ribosome > large ribosomal subunit proteome
